A KEGG organism pathway
Organism: Nocardioides dongxiaopingii (Prokaryotes > Bacteria > Actinomycetota > Nocardioides)
The steps and any description are KEGG's general ones. This genome's genes are matched to them by orthology.

Reactions
- Chorismate => 2-Amino-2-deoxyisochorismate. 2-Amino-2-deoxyisochorismate + L-Glutamate <=> Chorismate + L-Glutamine (R08956, EC 2.6.1.86). Catalysed by 2-amino-4-deoxychorismate synthase: FE634_20225.
- Chorismate => Anthranilate. Chorismate + L-Glutamine <=> Anthranilate + Pyruvate + L-Glutamate (R00986, EC 4.1.3.27). Catalysed by anthranilate synthase component II: FE634_20210.

The pathway described above: Phenazine biosynthesis - Nocardioides dongxiaopingii
KEGG pathway noo00405
Class: Metabolism > Biosynthesis of other secondary metabolites
